Organism: Rhodoferax antarcticus ANT.BR. Proteins placed by automatic annotation (unreviewed entries).

Sub-pathway: L-homocysteine from S-adenosyl-L-homocysteine
Step 1 of 1: adenosylhomocysteinase (EC 3.13.2.1). Genes: ahcY (BLL52_0288, A0A1Q8YLA1)
  S-adenosyl-L-homocysteine + H2O = L-homocysteine + adenosine [RHEA:21708]

Pathway: L-homocysteine biosynthesis (amino-acid biosynthesis) in Rhodoferax antarcticus ANT.BR.
